7,8-dihydroneopterin triphosphate biosynthesis in Planifilum fimeticola

Class: Cofactor biosynthesis. Proteins placed by automatic annotation (unreviewed entries).

Sub-pathway: 7,8-dihydroneopterin triphosphate from GTP
Step 1 of 1: GTP cyclohydrolase I (EC 3.5.4.16). Genes: folE (CLV97_11769, A0A2T0LDF9)
  GTP + H2O = 7,8-dihydroneopterin 3'-triphosphate + formate + H(+) [RHEA:17473]
